Organism: Coniosporium apollinis CBS 100218. Proteins placed by automatic annotation (unreviewed entries).

Member: very-long-chain (3R)-3-hydroxyacyl-CoA dehydratase (EC 4.2.1.134). Genes: W97_08970 (R7Z6A0)
  a very-long-chain (3R)-3-hydroxyacyl-CoA = a very-long-chain (2E)-enoyl-CoA + H2O [RHEA:45812]
Member: very-long-chain 3-oxoacyl-CoA reductase (EC 1.1.1.330). Genes: W97_05272 (R7YW38)
  a very-long-chain (3R)-3-hydroxyacyl-CoA + NADP(+) = a very-long-chain 3-oxoacyl-CoA + NADPH + H(+) [RHEA:48680]

Pathway: fatty acid biosynthesis (lipid metabolism) in Coniosporium apollinis CBS 100218.
